EMBL GEMs Afifella pfennigii DSM 17143: Methionine Metabolism
Organism: Afifella pfennigii DSM 17143
16 reactions and 16 genes.
The model file names no subsystems; reactions are grouped by the subsystem or pathway that their identifiers have in BiGG, VMH, KEGG or MetaCyc, so a group may be only a fragment of its pathway.

1. Homoserine O trans acetylase (HSERTA), EC 2.3.1.31
   Acetyl-CoA + L-Homoserine <-> CoA + O Acetyl L homoserine  (cytosol)
   Genes: WP_026378992.1 or WP_026379639.1 or (WP_026379979.1 and WP_051630716.1)

2. O acetylhomoserine  thiol  lyase (AHSERL2), EC 2.5.1.49
   Hydrogen sulfide + O Acetyl L homoserine -> Acetate + H+ + L-Homocysteine  (cytosol)
   Genes: WP_026378992.1

3. Adenosylhomocysteinase (AHCi), EC 3.3.1.1
   S-Adenosyl-L-homocysteine + H2O <-> Adenosine + L-Homocysteine  (cytosol)
   Genes: WP_026379315.1

4. Cystathionine beta synthase (CYSTS), EC 4.2.1.22
   L-Homocysteine + L-Serine -> L-Cystathionine + H2O  (cytosol)
   Genes: WP_084175120.1

5. Cystathionine b-lyase (CYSTL), EC 4.4.1.8
   L-Cystathionine + H2O -> L-Homocysteine + Ammonium + Pyruvate  (cytosol)
   Genes: WP_026378992.1 or WP_084175012.1

6. Methionine synthase (METS), EC 2.1.1.13
   5-Methyltetrahydrofolate + L-Homocysteine -> H+ + L-Methionine + 5,6,7,8-Tetrahydrofolate  (cytosol)
   Genes: WP_026380505.1 or WP_026381730.1

7. Methionine adenosyltransferase (METAT), EC 2.5.1.6
   ATP + H2O + L-Methionine -> S-Adenosyl-L-methionine + Phosphate + Diphosphate  (cytosol)
   Genes: WP_026379326.1

8. Cytosine 5 methyltransferase (CYTOM), EC 2.1.1.37
   S-Adenosyl-L-methionine + Cytosine <-> S-Adenosyl-L-homocysteine + H+ + 5-Methylcytosine  (cytosol)

9. Methionine oxidation (spontaneous) (METOX1s)
   Hydrogen peroxide + L-Methionine -> H2O + L-Methionine Sulfoxide  (cytosol)
   Genes: none (spontaneous)

10. L-methionine-S-oxide reductase (METSOXR1), EC 1.8.4.14
   L-Methionine Sulfoxide + Reduced thioredoxin -> H2O + L-Methionine + Oxidized thioredoxin  (cytosol)
   Genes: (WP_026379188.1 and WP_026379311.1) or (WP_026379188.1 and WP_026380515.1) or (WP_026379311.1 and WP_026379349.1) or (WP_026379349.1 and WP_026380515.1)

11. Methionine oxidation 2 (spontaneous) (METOX2s)
   Hydrogen peroxide + L-Methionine -> H2O + L-methionine-R-sulfoxide  (cytosol)
   Genes: none (spontaneous)

12. L-methionine-R-sulfoxide reductase (METSOXR2), EC 1.8.4.14
   L-methionine-R-sulfoxide + Reduced thioredoxin -> H2O + L-Methionine + Oxidized thioredoxin  (cytosol)
   Genes: WP_026381682.1 or (WP_026379311.1 and WP_026381204.1) or (WP_026380515.1 and WP_026381204.1)

13. METS (METS_1), EC 2.1.1.13
   5-Methyltetrahydrofolate + L-Homocysteine -> L-Methionine + 5,6,7,8-Tetrahydrofolate  (cytosol)
   Genes: WP_026381730.1

14. Homoserine O-succinyltransferase (HSST), EC 2.3.1.46
   L-Homoserine + Succinyl-CoA -> CoA + O-Succinyl-L-homoserine  (cytosol)
   Genes: WP_026379639.1

15. O-succinylhomoserine lyase (L-cysteine) (SHSL1), EC 2.5.1.48
   L-Cysteine + O-Succinyl-L-homoserine -> L-Cystathionine + H+ + Succinate  (cytosol)
   Genes: WP_026378992.1

16. O-succinylhomoserine lyase (H2S) (SHSL2r), EC 2.5.1.48
   Hydrogen sulfide + O-Succinyl-L-homoserine -> H+ + L-Homocysteine + Succinate  (cytosol)
   Genes: WP_026378992.1

Genes: WP_026379315.1, WP_026378992.1, WP_084175012.1, WP_084175120.1, WP_026379639.1, WP_026379979.1, WP_051630716.1, WP_026379326.1, WP_026380505.1, WP_026381730.1, WP_026379188.1, WP_026379311.1, WP_026380515.1, WP_026379349.1, WP_026381682.1, WP_026381204.1